Chloroalkane and chloroalkene degradation - Pseudomonas triclosanedens
KEGG pathway ptrl00625
Organism: Pseudomonas triclosanedens (Prokaryotes > Bacteria > other Gammaproteobacteria > Pseudomonas)
Genes are placed on KEGG's reference pathway by orthology. The organism may not use every step.
Only part of this genome's gene assignments is listed here.
Class: Metabolism > Xenobiotics biodegradation and metabolism

## Reactions
* Formaldehyde => Formate. Formaldehyde + NAD+ + H2O <=> Formate + NADH + H+ (R00604, EC 1.2.1.46). Catalysed by glutathione-independent formaldehyde dehydrogenase: fdhA (OU419_28175).
* Chloroacetaldehyde => Chloroacetic acid. Chloroacetaldehyde + NAD+ + H2O <=> Chloroacetic acid + NADH + H+ (R05286, EC 1.2.1.3). Catalysed by aldehyde dehydrogenase (NAD+): OU419_25105, OU419_28445.
* trans-3-Chloro-2-propene-1-ol => trans-3-Chloroallyl aldehyde. trans-3-Chloro-2-propene-1-ol + NAD+ <=> trans-3-Chloroallyl aldehyde + NADH + H+ (R05233, EC 1.1.1.1). Catalysed by S-(hydroxymethyl)glutathione dehydrogenase / alcohol dehydrogenase: OU419_14870, OU419_21215; alcohol dehydrogenase, propanol-preferring: adhP (OU419_28050).
* trans-3-Chloroallyl aldehyde => trans-3-Chloroacrylic acid. trans-3-Chloroallyl aldehyde + H2O <=> trans-3-Chloroacrylic acid + 2 H+ (R05237, EC 1.2.1.3). Catalysed by aldehyde dehydrogenase (NAD+): OU419_25105, OU419_28445.
* cis-3-Chloro-2-propene-1-ol => cis-3-Chloroallyl aldehyde. cis-3-Chloro-2-propene-1-ol + NAD+ <=> cis-3-Chloroallyl aldehyde + NADH + H+ (R05234, EC 1.1.1.1). Catalysed by S-(hydroxymethyl)glutathione dehydrogenase / alcohol dehydrogenase: OU419_14870, OU419_21215; alcohol dehydrogenase, propanol-preferring: adhP.
* cis-3-Chloroallyl aldehyde => cis-3-Chloroacrylic acid. cis-3-Chloroallyl aldehyde + H2O <=> cis-3-Chloroacrylic acid + 2 H+ (R05238, EC 1.2.1.3). Catalysed by aldehyde dehydrogenase (NAD+): OU419_25105, OU419_28445.
